Pathway: Lipoic acid metabolism - Sulfitobacter dubius
KEGG pathway sdub00785
Organism: Sulfitobacter dubius (Prokaryotes > Bacteria > Alphaproteobacteria > Sulfitobacter)
Projected from a reference pathway through KEGG orthologs, so not all of it need apply to this organism.
Only part of this genome's gene assignments is listed here.
Class: Metabolism > Metabolism of cofactors and vitamins

[Pyruvate oxidation, pyruvate => acetyl-CoA (module M00307, complete in this genome)]
1. Pyruvate + Thiamin diphosphate => 2-(alpha-Hydroxyethyl)thiamine diphosphate. Pyruvate + Thiamin diphosphate <=> 2-(alpha-Hydroxyethyl)thiamine diphosphate + CO2 (R00014, EC 1.2.4.1). Catalysed by pyruvate dehydrogenase E1 component subunit alpha: pdhA (R1T39_01830); pyruvate dehydrogenase E1 component subunit beta: R1T39_01820; pyruvate dehydrogenase E1 component: R1T39_16030, R1T39_17015.
2. 2-(alpha-Hydroxyethyl)thiamine diphosphate + Enzyme N6-(lipoyl)lysine <=> [Dihydrolipoyllysine-residue acetyltransferase] S-acetyldihydrolipoyllysine + Thiamin diphosphate (R03270, EC 1.2.4.1). Catalysed by pyruvate dehydrogenase E1 component subunit alpha: pdhA; pyruvate dehydrogenase E1 component subunit beta: R1T39_01820; pyruvate dehydrogenase E1 component: R1T39_16030, R1T39_17015.
3. [Dihydrolipoyllysine-residue acetyltransferase] S-acetyldihydrolipoyllysine => Acetyl-CoA + Enzyme N6-(dihydrolipoyl)lysine. Acetyl-CoA + Enzyme N6-(dihydrolipoyl)lysine <=> CoA + [Dihydrolipoyllysine-residue acetyltransferase] S-acetyldihydrolipoyllysine (R02569, EC 2.3.1.12). Catalysed by pyruvate dehydrogenase E2 component (dihydrolipoyllysine-residue acetyltransferase): R1T39_01815.
- Alternative to steps 1-3: Pyruvate => Acetyl-CoA. Pyruvate + CoA + NAD+ <=> Acetyl-CoA + CO2 + NADH + H+ (R00209, EC 1.2.1.104). Catalysed by pyruvate dehydrogenase E1 component subunit alpha: pdhA; pyruvate dehydrogenase E1 component subunit beta: R1T39_01820; pyruvate dehydrogenase E1 component: R1T39_16030, R1T39_17015; dihydrolipoyl dehydrogenase: lpdA (R1T39_01895), lpdA (R1T39_14735); pyruvate dehydrogenase E2 component (dihydrolipoyllysine-residue acetyltransferase): R1T39_01815.
4. Enzyme N6-(dihydrolipoyl)lysine <=> Enzyme N6-(lipoyl)lysine. Enzyme N6-(dihydrolipoyl)lysine + NAD+ <=> Enzyme N6-(lipoyl)lysine + NADH + H+ (R07618, EC 1.8.1.4). Catalysed by dihydrolipoyl dehydrogenase: lpdA.

[Lipoic acid biosynthesis, plants and bacteria, octanoyl-ACP => dihydrolipoyl-E2/H (module M00881, complete in this genome)]
1. Octanoyl-[acp] => [Lipoyl-carrier protein E2]-N6-octanoyl-L-lysine. Octanoyl-[acp] + Lipoyl-carrier protein E2 <=> [Lipoyl-carrier protein E2]-N6-octanoyl-L-lysine + Acyl-carrier protein (R12427, EC 2.3.1.181). Catalysed by lipoyl(octanoyl) transferase: lipB (R1T39_00650).
2. [Lipoyl-carrier protein E2]-N6-octanoyl-L-lysine => Enzyme N6-(dihydrolipoyl)lysine. [Lipoyl-carrier protein E2]-N6-octanoyl-L-lysine + [Fe-S] cluster scaffold protein carrying a [4Fe-4S]2+ cluster + 2 S-Adenosyl-L-methionine + 2 Reduced [2Fe-2S] ferredoxin + 8 H+ <=> Enzyme N6-(dihydrolipoyl)lysine + [Fe-S] cluster scaffold protein + 2 Hydrogen sulfide + 4 Fe2+ + 2 L-Methionine + 2 5'-Deoxyadenosine + 2 Oxidized [2Fe-2S] ferredoxin (R12423, EC 2.8.1.8). Catalysed by lipoyl synthase: lipA (R1T39_03945).
3. From the substrate of step 1: Octanoyl-[acp] => [Glycine cleavage system H]-N6-octanoyl-L-lysine. Octanoyl-[acp] + Glycine cleavage system H <=> [Glycine cleavage system H]-N6-octanoyl-L-lysine + Acyl-carrier protein (R12428, EC 2.3.1.181). Catalysed by lipoyl(octanoyl) transferase: lipB.
4. [Glycine cleavage system H]-N6-octanoyl-L-lysine => Dihydrolipoylprotein. [Glycine cleavage system H]-N6-octanoyl-L-lysine + [Fe-S] cluster scaffold protein carrying a [4Fe-4S]2+ cluster + 2 S-Adenosyl-L-methionine + 2 Reduced [2Fe-2S] ferredoxin + 8 H+ <=> Dihydrolipoylprotein + [Fe-S] cluster scaffold protein + 2 Hydrogen sulfide + 4 Fe2+ + 2 L-Methionine + 2 5'-Deoxyadenosine + 2 Oxidized [2Fe-2S] ferredoxin (R12424, EC 2.8.1.8). Catalysed by lipoyl synthase: lipA.

[Glycine cleavage system (module M00621, complete in this genome)]
1. Glycine + Lipoylprotein <=> [Protein]-S8-aminomethyldihydrolipoyllysine + CO2 (R03425, EC 1.4.4.2). Catalysed by glycine cleavage system P protein (glycine dehydrogenase): gcvP (R1T39_12975).
2. [Protein]-S8-aminomethyldihydrolipoyllysine + Tetrahydrofolate <=> Dihydrolipoylprotein + 5,10-Methylenetetrahydrofolate + Ammonia (R04125, EC 2.1.2.10). Catalysed by glycine cleavage system T protein (aminomethyltransferase): gcvT (R1T39_12965).
3. Dihydrolipoylprotein <=> Lipoylprotein. Dihydrolipoylprotein + NAD+ <=> Lipoylprotein + NADH + H+ (R03815, EC 1.8.1.4). Catalysed by dihydrolipoyl dehydrogenase: lpdA.
4. From the substrate of step 2: Glycine + Tetrahydrofolate => Ammonia + 5,10-Methylenetetrahydrofolate. Glycine + Tetrahydrofolate + NAD+ <=> 5,10-Methylenetetrahydrofolate + Ammonia + CO2 + NADH + H+ (R01221, EC 1.4.1.27). Catalysed by glycine cleavage system P protein (glycine dehydrogenase): gcvP; dihydrolipoyl dehydrogenase: lpdA; glycine cleavage system T protein (aminomethyltransferase): gcvT; glycine cleavage system H protein: gcvH (R1T39_12970).

[Further reactions]
- [Dihydrolipoyllysine-residue succinyltransferase] S-glutaryldihydrolipoyllysine => Enzyme N6-(dihydrolipoyl)lysine + Glutaryl-CoA. Glutaryl-CoA + Enzyme N6-(dihydrolipoyl)lysine <=> CoA + [Dihydrolipoyllysine-residue succinyltransferase] S-glutaryldihydrolipoyllysine (R02571, EC 2.3.1.61). Catalysed by 2-oxoglutarate dehydrogenase E2 component (dihydrolipoamide succinyltransferase): odhB (R1T39_14755).
- [Dihydrolipoyllysine-residue succinyltransferase] S-succinyldihydrolipoyllysine => Succinyl-CoA + Enzyme N6-(dihydrolipoyl)lysine. Succinyl-CoA + Enzyme N6-(dihydrolipoyl)lysine <=> CoA + [Dihydrolipoyllysine-residue succinyltransferase] S-succinyldihydrolipoyllysine (R02570, EC 2.3.1.61). Catalysed by 2-oxoglutarate dehydrogenase E2 component (dihydrolipoamide succinyltransferase): odhB.

[Modules complete in this genome]
- Glycine cleavage system (M00621)
- Pyruvate oxidation, pyruvate => acetyl-CoA (M00307)
- Lipoic acid biosynthesis, plants and bacteria, octanoyl-ACP => dihydrolipoyl-E2/H (M00881)
